Coenzyme F420 biosynthesis in Methanoculleus sediminis

Class: Cofactor biosynthesis. Proteins placed by automatic annotation (unreviewed entries).

Member: 2-phospho-L-lactate guanylyltransferase (EC 2.7.7.68). Genes: cofC (SZ63_03595, A0A0H1QYZ4)
  (2S)-2-phospholactate + GTP + H(+) = (2S)-lactyl-2-diphospho-5'-guanosine + diphosphate [RHEA:63424]
Member: 2-phospho-L-lactate transferase (EC 2.7.8.28). Genes: cofD (SZ63_05070, A0A0H1QZN4), cofD (SZ63_05065, A0A0H1R011)
  (2S)-lactyl-2-diphospho-5'-guanosine + 7,8-didemethyl-8-hydroxy-5-deazariboflavin = oxidized coenzyme F420-0 + GMP + H(+) [RHEA:63444]
Other members. Genes: SZ63_08645 (A0A0H1QYK5)
